Organism: Orthonyx spaldingii. Proteins placed by automatic annotation (unreviewed entries).

Other members. Genes: Fads1_0 (ORTSPA_R04273, A0A7K8GYK0), Fads1_1 (ORTSPA_R04274, A0A7K8GYR2), Fads2 (ORTSPA_R05380, A0A7K8H1A5)

Pathway: polyunsaturated fatty acid biosynthesis (lipid metabolism) in Orthonyx spaldingii.
